Organism: Microbacterium testaceum StLB037, genome GCF_000202635.1 (Actinomycetota); 6 of 6 orthologous groups of one pathway present.

- GdhA, Glutamate dehydrogenase (COG0334; EC 1.4.1.2;EC 1.4.1.4): MTES_RS13945 (WP_043362994.1, 357 aa)
- GlnA, Glutamine synthetase (COG0174; EC 6.3.1.2): MTES_RS05155 (WP_013584149.1, 451 aa), MTES_RS17075 (WP_013586532.1, 446 aa), MTES_RS17110 (WP_013586539.1, 474 aa)
- GltB1, Glutamate synthase domain 1 (COG0067; EC 1.4.1.13): MTES_RS17655 (WP_013586645.1, 1525 aa)
- GltB2, Glutamate synthase domain 2 (COG0069; EC 1.4.1.13): MTES_RS17655 (WP_013586645.1, 1525 aa)
- GltB3, Glutamate synthase domain 3 (COG0070; EC 1.4.1.13): MTES_RS17655 (WP_013586645.1, 1525 aa)
- GltD, NADPH-dependent glutamate synthase small chain (COG0493; EC 1.4.1.13): MTES_RS11570 (WP_013585444.1, 457 aa), MTES_RS17660 (WP_013586646.1, 488 aa)

Pathway or system: Glutamine biosynthesis.
